A KEGG organism pathway
Organism: Ensifer aridi (Prokaryotes > Bacteria > Alphaproteobacteria > Ensifer)
Projected from a reference pathway through KEGG orthologs, so not all of it need apply to this organism.
Only part of this genome's gene assignments is listed here.

## Reactions
* Sulfate <=> Adenylyl sulfate. ATP + Sulfate <=> Diphosphate + Adenylyl sulfate (R00529, EC 2.7.7.4). Catalysed by bifunctional enzyme CysN/CysC: cysN (ACEP9W_27435); sulfate adenylyltransferase subunit 1: cysN (ACEP9W_09250); sulfate adenylyltransferase subunit 2: cysD (ACEP9W_09245), cysD (ACEP9W_27430).
* Adenylyl sulfate => 3'-Phosphoadenylyl sulfate. ATP + Adenylyl sulfate <=> ADP + 3'-Phosphoadenylyl sulfate (R00509, EC 2.7.1.25). Catalysed by bifunctional enzyme CysN/CysC: cysN.
* L-Serine => O-Acetyl-L-serine. L-Serine + Acetyl-CoA <=> O-Acetyl-L-serine + CoA (R00586, EC 2.3.1.30). Catalysed by serine O-acetyltransferase: cysE (ACEP9W_06430).
* 3'-Phosphoadenylyl sulfate => Adenylyl sulfate. 3'-Phosphoadenylyl sulfate + H2O <=> Adenylyl sulfate + Orthophosphate (R00508, EC 3.1.3.7). Catalysed by 3'(2'), 5'-bisphosphate nucleotidase: cysQ (ACEP9W_00255), cysQ (ACEP9W_27440).
* Thiosulfate => Sulfite. Thiosulfate + Cyanide ion <=> Sulfite + Thiocyanate (R01931, EC 2.8.1.1). Catalysed by thiosulfate/3-mercaptopyruvate sulfurtransferase: sseA (ACEP9W_05525).
* L-Homoserine => O-Succinyl-L-homoserine. Succinyl-CoA + L-Homoserine <=> CoA + O-Succinyl-L-homoserine (R01777, EC 2.3.1.46). Catalysed by homoserine O-succinyltransferase/O-acetyltransferase: metA (ACEP9W_14760).
* Alkanesulfonate => Sulfite. Alkanesulfonate + Reduced FMN + Oxygen <=> Aldehyde + FMN + Sulfite + H2O (R07210, EC 1.14.14.5). Catalysed by FMN reductase: msuE (ACEP9W_11730).
* Methanesulfonic acid => Sulfite. Methanesulfonic acid + Reduced FMN + Oxygen <=> FMN + Sulfite + H2O + Formaldehyde (R10206, EC 1.14.14.34, 1.14.14.5). Catalysed by FMN reductase: msuE.

## Other genes on the map
* ACEP9W_27340: sulfate\/molybdate ABC transporter ATP-binding protein [K02045; EC 7.3.2.3]
* cysT (ACEP9W_27350): (GenBank) sulfate ABC transporter permease subunit CysT [K02046]
* cysW (ACEP9W_27345): (GenBank) sulfate ABC transporter permease subunit CysW [K02047]
* ACEP9W_21120: taurine ABC transporter ATP-binding protein [K10831; EC 7.6.2.7]
* tauA (ACEP9W_21115): (GenBank) taurine ABC transporter substrate-binding protein [K15551]
* ACEP9W_21125: ABC transporter permease subunit [K15552]
* ACEP9W_09645: ABC transporter substrate-binding protein [K15553]
* ACEP9W_09655: ABC transporter permease [K15554]
* ACEP9W_09650: ABC transporter ATP-binding protein [K15555; EC 7.6.2.14]
* ACEP9W_27355: sulfate ABC transporter substrate-binding protein [K23163]

This pathway is Sulfur metabolism - Ensifer aridi.
KEGG pathway eaw00920
Class: Metabolism > Energy metabolism

## Modules complete in this genome
* Cysteine biosynthesis, serine => cysteine (M00021)
